Organism: Neisseria musculi. Proteins placed by automatic annotation (unreviewed entries).

Member: thymidylate synthase (EC 2.1.1.45). Genes: thyA (H7A79_0607, A0A7H1M8E1)
  dUMP + (6R)-5,10-methylene-5,6,7,8-tetrahydrofolate = 7,8-dihydrofolate + dTMP [RHEA:12104]

Pathway: dTTP biosynthesis (pyrimidine metabolism) in Neisseria musculi.
